MapMan bin: Vesicle trafficking > multi-pathway trafficking regulation > vesicle tethering > RAB5-RAB7-dependent pathway
Species: Lotus japonicus
Database: MapMan bin assignment (MapMan store resource 543)
Identifier: 22.5.2.5
Parent bin: Vesicle trafficking > multi-pathway trafficking regulation > vesicle tethering
Child terms with annotated genes: Vesicle trafficking > multi-pathway trafficking regulation > vesicle tethering > RAB5-RAB7-dependent pathway > small GTPase (RAB5) (5); Vesicle trafficking > multi-pathway trafficking regulation > vesicle tethering > RAB5-RAB7-dependent pathway > RAB5 nucleotide exchange factor (VPS9) (2); Vesicle trafficking > multi-pathway trafficking regulation > vesicle tethering > RAB5-RAB7-dependent pathway > RAB5 canonical effector (EREX) (2); Vesicle trafficking > multi-pathway trafficking regulation > vesicle tethering > RAB5-RAB7-dependent pathway > RAB5 plant-specific effector (PUF2) (1); Vesicle trafficking > multi-pathway trafficking regulation > vesicle tethering > RAB5-RAB7-dependent pathway > MON1-CCZ1 RAB7 nucleotide exchange factor complex (3)

Vesicle trafficking > multi-pathway trafficking regulation > vesicle tethering > RAB5-RAB7-dependent pathway > small GTPase (RAB5) (5):
- lotjagi5g1v0271000
- lotjagi3g1v0016700
- lotjagi6g1v0050800
- lotjagi1g1v0100700
- lotjagi4g1v0449800

Vesicle trafficking > multi-pathway trafficking regulation > vesicle tethering > RAB5-RAB7-dependent pathway > RAB5 nucleotide exchange factor (VPS9) (2):
- lotjagi1g1v0249600
- lotjagi3g1v0330000

Vesicle trafficking > multi-pathway trafficking regulation > vesicle tethering > RAB5-RAB7-dependent pathway > RAB5 canonical effector (EREX) (2):
- lotjagi3g1v0007700
- lotjagi1g1v0382300

Vesicle trafficking > multi-pathway trafficking regulation > vesicle tethering > RAB5-RAB7-dependent pathway > RAB5 plant-specific effector (PUF2) (1):
lotjagi4g1v0392300

Vesicle trafficking > multi-pathway trafficking regulation > vesicle tethering > RAB5-RAB7-dependent pathway > MON1-CCZ1 RAB7 nucleotide exchange factor complex (3):
- lotjagi3g1v0163100
- lotjagi4g1v0459000
- lotjagi2g1v0359500
